Phosphatidylethanolamine biosynthesis in Marinoscillum furvescens DSM 4134

Class: Phospholipid metabolism. Proteins placed by automatic annotation (unreviewed entries).

Sub-pathway: phosphatidylethanolamine from CDP-diacylglycerol
Step 2 of 2: phosphatidylserine decarboxylase (EC 4.1.1.65). Genes: psd (C7460_108204, A0A3D9L519)
  a 1,2-diacyl-sn-glycero-3-phospho-L-serine + H(+) = a 1,2-diacyl-sn-glycero-3-phosphoethanolamine + CO2 [RHEA:20828]
